Acetyl-CoA biosynthesis in Brucella canis ATCC 23365

Class: Metabolic intermediate biosynthesis. Proteins placed by automatic annotation (unreviewed entries).

Sub-pathway: acetyl-CoA from acetate
Step 1 of 2: acetate kinase (EC 2.7.2.1). Genes: ackA (BCAN_B0389, A9MED5)
  acetate + ATP = acetyl phosphate + ADP [RHEA:11352]
